MapMan bin: Photosynthesis > photophosphorylation > photosystem II > PS-II complex > component PsbX
Species: Populus trichocarpa
Database: MapMan bin assignment (PLAZA 5.0)
Identifier: 1.1.1.2.12
Parent bin: Photosynthesis > photophosphorylation > photosystem II > PS-II complex

Genes assigned to this bin (3):
- LOC18107703 (uncharacterized LOC18107703)
- LOC7491998 (uncharacterized LOC7491998)
- LOC18100358 (uncharacterized LOC18100358)
